Organism: Seriola dumerili. Proteins placed by automatic annotation (unreviewed entries).

Sub-pathway: D-ribose 5-phosphate from beta-D-ribopyranose
Step 2 of 2: ribokinase (EC 2.7.1.15). Genes: RBKS (A0A3B4V4Z5)
  D-ribose + ATP = D-ribose 5-phosphate + ADP + H(+) [RHEA:13697]

Pathway: D-ribose degradation (carbohydrate metabolism) in Seriola dumerili.
